Pyrimidine biosynthesis in Granulicatella adiacens FDAARGOS 1477

Genome GCF_019931005.1 (Bacilli); 2 of 10 orthologous groups present.

- Adk, Adenylate kinase (COG0563; EC 2.7.4.3): K8O88_RS03060 (WP_005607447.1, 217 aa)
- PyrH, Uridylate kinase (COG0528; EC 2.7.4.22): K8O88_RS09600 (WP_005605500.1, 240 aa)
Not found in this genome: PyrB (COG0540), PyrC (COG0418), AllB (COG0044), PyrD (COG0167), PyrE (COG0461), PyrF (COG0284), Ndk (COG0105), PyrG (COG0504)
